# beta-Alanine metabolism - Agrobacterium leguminum
KEGG pathway aleg00410
Organism: Agrobacterium leguminum (Prokaryotes > Bacteria > Alphaproteobacteria > Agrobacterium)
Projected from a reference pathway through KEGG orthologs, so not all of it need apply to this organism.
Class: Metabolism > Metabolism of other amino acids

Reactions:
- Propanoyl-CoA <=> Propenoyl-CoA. Electron-transferring flavoprotein + Propanoyl-CoA <=> Reduced electron-transferring flavoprotein + Propenoyl-CoA (R04432, EC 1.3.8.1). Catalysed by butyryl-CoA dehydrogenase: CFBP4996_27570, CFBP4996_17000.
- Propenoyl-CoA <=> 3-Hydroxypropionyl-CoA. 3-Hydroxypropionyl-CoA <=> Propenoyl-CoA + H2O (R03045, EC 4.2.1.17). Catalysed by enoyl-CoA hydratase: CFBP4996_14530; 3-hydroxyacyl-CoA dehydrogenase / enoyl-CoA hydratase / 3-hydroxybutyryl-CoA epimerase: CFBP4996_00675.
- 3-Oxopropanoate => Acetyl-CoA. 3-Oxopropanoate + CoA + NAD+ <=> Acetyl-CoA + CO2 + NADH + H+ (R00705, EC 1.2.1.18, 1.2.1.27). Catalysed by malonate-semialdehyde dehydrogenase (acetylating) / methylmalonate-semialdehyde dehydrogenase: CFBP4996_13960.
- 3-Oxopropanoate => Acetyl-CoA. 3-Oxopropanoate + CoA + NADP+ <=> Acetyl-CoA + CO2 + NADPH + H+ (R00706, EC 1.2.1.18). Catalysed by malonate-semialdehyde dehydrogenase (acetylating) / methylmalonate-semialdehyde dehydrogenase: CFBP4996_13960.
- 3-Oxopropanoate <=> beta-Alanine. L-Alanine + 3-Oxopropanoate <=> Pyruvate + beta-Alanine (R00907, EC 2.6.1.18). Catalysed by beta-alanine--pyruvate transaminase: CFBP4996_16120.
- beta-Alanine => Pantothenate. ATP + (R)-Pantoate + beta-Alanine <=> AMP + Diphosphate + Pantothenate (R02473, EC 6.3.2.1). Catalysed by pantoate--beta-alanine ligase: panC (CFBP4996_28230), panC (CFBP4996_17040).
- 5,6-Dihydrouracil <=> 3-Ureidopropionate. 5,6-Dihydrouracil + H2O <=> 3-Ureidopropionate (R02269, EC 3.5.2.2). Catalysed by dihydropyrimidinase: hydA (CFBP4996_10300).
- 3-Ureidopropionate <=> beta-Alanine. 3-Ureidopropionate + H2O <=> beta-Alanine + CO2 + Ammonia (R00905, EC 3.5.1.6). Catalysed by beta-ureidopropionase / N-carbamoyl-L-amino-acid hydrolase: CFBP4996_01305, CFBP4996_10295, CFBP4996_22185, CFBP4996_23100.
- 3-Aminopropanal => beta-Alanine. 3-Aminopropanal + NAD+ + H2O <=> beta-Alanine + NADH + H+ (R00904, EC 1.2.1.3). Catalysed by aldehyde dehydrogenase (NAD+): CFBP4996_16615, CFBP4996_20545.
- 4-Aminobutyraldehyde => 4-Aminobutanoate. 4-Aminobutyraldehyde + NAD+ + H2O <=> 4-Aminobutanoate + NADH + H+ (R02549, EC 1.2.1.3). Catalysed by aldehyde dehydrogenase (NAD+): CFBP4996_16615, CFBP4996_20545.
